Histidine metabolism in Brettanomyces bruxellensis
Subsystem of Dekkera_bruxellensis (Yeast-Species-GEMs, originalModels), a genome-scale metabolic model of Brettanomyces bruxellensis. It holds 19 reactions and 12 genes.

- 3-aminopropanal + H2O + NAD -> beta-alanine + 2 H+ + NADH in the cytoplasm. aldehyde dehydrogenase (3-aminopropanal, NAD) (EC 1.2.1.3), encoded by HFD1 [Dekkera_bruxellensis@Seq_3524] or ALD3 [YMR169C] or ALD2 [A0A3F2Y8B2_DEKBR]. MetaNetX MNXR95748.
- acetaldehyde + H2O + NADP(+) -> acetate + 2 H+ + NADPH in the cytoplasm. aldehyde dehydrogenase (acetaldehyde, NADP) (EC 1.2.1.4), encoded by ALD6 [YPL061W]. KEGG R00711; MetaNetX MNXR95750.
- acetaldehyde + H2O + NAD -> acetate + 2 H+ + NADH in the mitochondrion. aldehyde dehydrogenase (acetylaldehyde, NAD) (EC 1.2.1.5), encoded by ALD4 [YOR374W]. KEGG R00710; MetaNetX MNXR95749.
- acetaldehyde + H2O + NADP(+) -> acetate + 2 H+ + NADPH in the mitochondrion. aldehyde dehydrogenase (acetylaldehyde, NADP) (EC 1.2.1.5), encoded by ALD5 [Dekkera_bruxellensis@Seq_1901] or ALD4 [YOR374W]. KEGG R00711; MetaNetX MNXR95750.
- H2O + indol-3-ylacetaldehyde + NAD -> 2 H+ + indole-3-acetate + NADH in the mitochondrion. aldehyde dehydrogenase (indole-3-acetaldehyde, NAD) (EC 1.2.1.5), encoded by ALD4 [YOR374W]. KEGG R02678; MetaNetX MNXR95744.
- H2O + indol-3-ylacetaldehyde + NADP(+) -> 2 H+ + indole-3-acetate + NADPH in the cytoplasm. aldehyde dehydrogenase (indole-3-acetaldehyde, NADP) (EC 1.2.1.4), encoded by ALD6 [YPL061W]. MetaNetX MNXR95746.
- H2O + indol-3-ylacetaldehyde + NADP(+) -> 2 H+ + indole-3-acetate + NADPH in the mitochondrion. aldehyde dehydrogenase (indole-3-acetaldehyde, NADP) (EC 1.2.1.5), encoded by ALD5 [Dekkera_bruxellensis@Seq_1901] or ALD4 [YOR374W]. MetaNetX MNXR95746.
- H2O + NAD + phenylacetaldehyde -> 2 H+ + NADH + phenylacetic acid in the cytoplasm. aldehyde dehydrogenase (phenylacetaldehyde, NAD) (EC 1.2.1.3), encoded by ALD3 [YMR169C] or ALD2 [A0A3F2Y8B2_DEKBR]. KEGG R02536; MetaNetX MNXR95743.
- 4-aminobutanal + H2O + NAD -> gamma-aminobutyrate + 2 H+ + NADH in the mitochondrion. Aminobutyraldehyde dehydrogenase (EC 1.2.1.5), encoded by ALD4 [YOR374W]. KEGG R02549; MetaNetX MNXR95191.
- 5-phosphoribosyl-ATP + H2O -> 1-(5-phosphoribosyl)-5'-AMP + diphosphate + H+ in the cytoplasm. phosphoribosyl-ATP pyrophosphatase (EC 1.1.1.23, 3.5.4.19, 3.6.1.31), encoded by HIS4 [A0A3F2Y1R4_DEKBR]. KEGG R04035; MetaNetX MNXR103155.
- 1-(5-phosphoribosyl)-5'-AMP + H2O -> 1-(5-phospho-D-ribosyl)-5-[(5-phospho-D-ribosylamino)methylideneamino]imidazole-4-carboxamide in the cytoplasm. phosphoribosyl-AMP cyclohydrolase (EC 1.1.1.23, 3.5.4.19, 3.6.1.31), encoded by HIS4 [A0A3F2Y1R4_DEKBR]. KEGG R04037; MetaNetX MNXR103154.
- 1-(5-phospho-D-ribosyl)-5-[(5-phospho-D-ribosylamino)methylideneamino]imidazole-4-carboxamide -> 5-[(5-phospho-1-deoxy-D-ribulos-1-ylamino)methylideneamino]-1-(5-phospho-D-ribosyl)imidazole-4-carboxamide in the cytoplasm. 1-(5-phosphoribosyl)-5-[(5-phosphoribosylamino)methylideneamino)imidazole-4-carboxamide isomerase (EC 5.3.1.16), encoded by HIS6 [A0A3F2Y6R5_DEKBR]. KEGG R04640; MetaNetX MNXR103169.
- 5-[(5-phospho-1-deoxy-D-ribulos-1-ylamino)methylideneamino]-1-(5-phospho-D-ribosyl)imidazole-4-carboxamide + L-glutamine -> AICAR + D-erythro-1-(imidazol-4-yl)glycerol 3-phosphate + H+ + L-glutamate in the cytoplasm. Imidazole-glycerol-3-phosphate synthase (EC 2.4.2.-, 4.1.3.-), encoded by HIS7 [Dekkera_bruxellensis@Seq_5044]. KEGG R04558; MetaNetX MNXR100811.
- D-erythro-1-(imidazol-4-yl)glycerol 3-phosphate -> 3-(imidazol-4-yl)-2-oxopropyl dihydrogen phosphate + H2O in the cytoplasm. imidazoleglycerol-phosphate dehydratase (EC 4.2.1.19), encoded by HIS3 [A0A3F2XXA3_DEKBR]. KEGG R03457; MetaNetX MNXR100813.
- 3-(imidazol-4-yl)-2-oxopropyl dihydrogen phosphate + L-glutamate -> 2-oxoglutarate + L-histidinol phosphate in the cytoplasm. histidinol-phosphate transaminase (EC 2.6.1.9), encoded by HIS5 [A0A3F2Y658_DEKBR]. KEGG R03243; MetaNetX MNXR95852.
- H2O + L-histidinol phosphate -> L-histidinol + phosphate in the cytoplasm. histidinol-phosphatase (EC 3.1.3.15), encoded by HIS2 [A0A3F2Y7K4_DEKBR]. KEGG R03013; MetaNetX MNXR100642.
- H2O + L-histidinol + 2 NAD -> 3 H+ + L-histidine + 2 NADH in the cytoplasm. histidinol dehydrogenase (EC 1.1.1.23, 3.5.4.19, 3.6.1.31), encoded by HIS4 [A0A3F2Y1R4_DEKBR]. KEGG R01158; MetaNetX MNXR100587.
- acetaldehyde + H2O + NAD -> acetate + H+ + NADH in the cytoplasm. acetaldehyde dehydrogenase (EC 1.2.1.3), encoded by HFD1 [Dekkera_bruxellensis@Seq_3524] or ALD2 [A0A3F2Y8B2_DEKBR] or ALD5 [Dekkera_bruxellensis@Seq_1901] or ALD4 [YOR374W]. KEGG R00711; MetaNetX MNXR95750.
- raffinose -> D-fructose + melibiose in the extracellular. raffinose invertase (EC 5.3.1.16), encoded by HIS6 [A0A3F2Y6R5_DEKBR]. MetaNetX MNXR103420.